KBase model GCF_000754265.1: Cofactor and Prosthetic Group Biosynthesis
Organism: Candidatus Palibaumannia cicadellinicola
5 reactions and 5 genes.
The model file names no subsystems; reactions are grouped by the subsystem or pathway that their identifiers have in BiGG, VMH, KEGG or MetaCyc, so a group may be only a fragment of its pathway.

- S-Adenosyl-L-methionine + S + Dethiobiotin -> L-Methionine + H+ + BIOT + 5'-Deoxyadenosine in the cytosol. Biotin synthase (EC 2.8.1.6), encoded by IM45_RS01400.
- NADH + H+ + 2-C-methyl-D-erythritol2-4-cyclodiphosphate -> H2O + NAD + 1-Hydroxy-2-methyl-2-butenyl 4-diphosphate in the cytosol. 2C-methyl-D-erythritol 2,4 cyclodiphosphate dehydratase, encoded by IM45_RS00040.
- ATP + L-Tyrosine + L-Cysteine + 1-deoxy-D-xylulose5-phosphate -> H2O + CO2 + PPi + AMP + L-Alanine + 2 H+ + 4-Methyl-5--2-phosphoethyl-thiazole + 4-Hydroxy-benzylalcohol in the cytosol. thiazole phosphate synthesis, encoded by IM45_RS00255 and IM45_RS00250 and IM45_RS00245.
- 3 Fumarate + ProtoporphyrinogenIX -> 3 Succinate + Protoporphyrin in the cytosol. protoporphyrinogen oxidase (anaerobic) (EC 1.3.3.4), no gene assigned.
- NAD + 4-(Phosphonooxy)-threonine + 1-deoxy-D-xylulose5-phosphate -> 2 H2O + NADH + Phosphate + CO2 + H+ + Pyridoxine phosphate in the cytosol. Pyridoxine 5'-phosphate synthase, no gene assigned.